Linoleic acid metabolism - Eutrema salsugineum (saltwater cress)
KEGG pathway eus00591
Organism: Eutrema salsugineum (saltwater cress) (Eukaryotes > Plants > Eudicots > Mustard family)
Derived from the reference map by orthology, which does not show that the pathway is active here.
Class: Metabolism > Lipid metabolism

Reactions
  Phosphatidylcholine => Linoleate. Phosphatidylcholine + H2O <=> 1-Acyl-sn-glycero-3-phosphocholine + Linoleate (R07064, EC 3.1.1.4). Catalysed by secretory phospholipase A2: EUTSA_v10002685mg; TAG lipase / steryl ester hydrolase / phospholipase A2 / LPA acyltransferase: EUTSA_v10005816mg, EUTSA_v10012694mg.
  Linoleate => (9Z,11E)-(13S)-13-Hydroperoxyoctadeca-9,11-dienoic acid. Linoleate + Oxygen <=> (9Z,11E)-(13S)-13-Hydroperoxyoctadeca-9,11-dienoic acid (R03626, EC 1.13.11.12). Catalysed by lipoxygenase: EUTSA_v10000639mg, EUTSA_v10006732mg, EUTSA_v10018089mg, EUTSA_v10018091mg, EUTSA_v10022540mg.
  Linoleate => 9(S)-HPODE. Linoleate + Oxygen <=> 9(S)-HPODE (R07057, EC 1.13.11.58). Catalysed by linoleate 9S-lipoxygenase: EUTSA_v10020023mg, EUTSA_v10023267mg.
